Pathway: Lipopolysaccharide biosynthesis - Methylorubrum sp. GM97
KEGG pathway metq00540
Organism: Methylorubrum sp. GM97 (Prokaryotes > Bacteria > Alphaproteobacteria > Methylorubrum)
Genes are placed on KEGG's reference pathway by orthology. The organism may not use every step.
Only part of this genome's gene assignments is listed here.
Class: Metabolism > Glycan biosynthesis and metabolism

Lipopolysaccharide (LPS) is the major component of the outer membrane of Gram-negative bacteria consisting of three domains: a hydrophobic anchor called lipid A, a non-repeating core oligosaccharide (OS) and a repetitive glycan polymer called O-antigen or O-polysaccharide (O-PS). The enzymes for the biosynthesis of lipid A are well conserved among Gram-negative bacterial species. The core OS connecting lipid A with O-antigen is divided into inner and outer parts. Five core types, K-12 and R1-R4, are identified in Escherichia coli, with the common inner part composed of Kdo (ketodeoxyoctulosonic acid) and Hep (heptose) residues and the outer part made of various sugar residues. O-antigen is the most variable part used for serotyping of pathogenic Escherichia coli, where about 170 types are known. All three domains are involved in toxicity, pathogenicity, antimicrobial resistance and other activities.

KDO2-lipid A biosynthesis, Raetz pathway, LpxL-LpxM type (module M00060, partly present):
Step 1: UDP-N-acetyl-alpha-D-glucosamine => UDP-3-O-(3-hydroxytetradecanoyl)-N-acetylglucosamine. (3R)-3-Hydroxytetradecanoyl-[acyl-carrier protein] + UDP-N-acetyl-alpha-D-glucosamine <=> Acyl-carrier protein + UDP-3-O-(3-hydroxytetradecanoyl)-N-acetylglucosamine (R04567, EC 2.3.1.129). Catalysed by UDP-N-acetylglucosamine acyltransferase: lpxA (MSPGM_47990).
Step 2: UDP-3-O-(3-hydroxytetradecanoyl)-N-acetylglucosamine => UDP-3-O-(3-hydroxytetradecanoyl)-D-glucosamine. UDP-3-O-(3-hydroxytetradecanoyl)-N-acetylglucosamine + H2O <=> UDP-3-O-(3-hydroxytetradecanoyl)-D-glucosamine + Acetate (R04587, EC 3.5.1.108). Catalysed by UDP-3-O-[3-hydroxymyristoyl] N-acetylglucosamine deacetylase: lpxC (MSPGM_29100).
Step 3: UDP-3-O-(3-hydroxytetradecanoyl)-D-glucosamine => UDP-2,3-bis(3-hydroxytetradecanoyl)glucosamine. UDP-3-O-(3-hydroxytetradecanoyl)-D-glucosamine + (3R)-3-Hydroxytetradecanoyl-[acyl-carrier protein] <=> UDP-2,3-bis(3-hydroxytetradecanoyl)glucosamine + Acyl-carrier protein (R04550, EC 2.3.1.191). Catalysed by UDP-3-O-[3-hydroxymyristoyl] glucosamine N-acyltransferase: lpxD (MSPGM_20590).
Step 4: UDP-2,3-bis(3-hydroxytetradecanoyl)glucosamine => Lipid X. Reaction R04549.
Step 5: UDP-2,3-bis(3-hydroxytetradecanoyl)glucosamine + Lipid X => Lipid A disaccharide. UDP-2,3-bis(3-hydroxytetradecanoyl)glucosamine + Lipid X <=> UDP + Lipid A disaccharide (R04606, EC 2.4.1.182). Catalysed by lipid-A-disaccharide synthase: lpxB (MSPGM_48010).
Step 6: Lipid A disaccharide => 2,3,2'3'-Tetrakis(3-hydroxytetradecanoyl)-D-glucosaminyl-1,6-beta-D-glucosamine 1,4'-bisphosphate. ATP + Lipid A disaccharide <=> ADP + 2,3,2'3'-Tetrakis(3-hydroxytetradecanoyl)-D-glucosaminyl-1,6-beta-D-glucosamine 1,4'-bisphosphate (R04657, EC 2.7.1.130). Catalysed by tetraacyldisaccharide 4'-kinase: lpxK (MSPGM_29280).
Step 7: 2,3,2'3'-Tetrakis(3-hydroxytetradecanoyl)-D-glucosaminyl-1,6-beta-D-glucosamine 1,4'-bisphosphate => 3-Deoxy-D-manno-octulosonyl-lipid IV(A). 2,3,2'3'-Tetrakis(3-hydroxytetradecanoyl)-D-glucosaminyl-1,6-beta-D-glucosamine 1,4'-bisphosphate + CMP-3-deoxy-D-manno-octulosonate <=> 3-Deoxy-D-manno-octulosonyl-lipid IV(A) + CMP (R04658, EC 2.4.99.12). Catalysed by 3-deoxy-D-manno-octulosonic-acid transferase: kdtA (MSPGM_29290).
Step 8: 3-Deoxy-D-manno-octulosonyl-lipid IV(A) => KDO2-lipid IVA. 3-Deoxy-D-manno-octulosonyl-lipid IV(A) + CMP-3-deoxy-D-manno-octulosonate <=> KDO2-lipid IVA + CMP (R05074, EC 2.4.99.13). Catalysed by 3-deoxy-D-manno-octulosonic-acid transferase: kdtA.
Step 9: KDO2-lipid IVA => Lauroyl-KDO2-lipid IV(A). Dodecanoyl-[acyl-carrier protein] + KDO2-lipid IVA <=> Lauroyl-KDO2-lipid IV(A) + Acyl-carrier protein (R05146, EC 2.3.1.241). Catalysed by Kdo2-lipid IVA lauroyltransferase/acyltransferase: msbB (MSPGM_34440).
Step 10: Lauroyl-KDO2-lipid IV(A) => KDO2-lipid A. Reaction R05075.

Further reactions:
Lipid IVB => Deacyl-lipid IVB. Lipid IVB + H2O <=> Deacyl-lipid IVB + (R)-3-Hydroxymyristic acid (R12198, EC 3.1.1.-). Catalysed by lipid A 3-O-deacylase: MSPGM_14690.
2,3,2'3'-Tetrakis(3-hydroxytetradecanoyl)-D-glucosaminyl-1,6-beta-D-glucosamine 1,4'-bisphosphate => Deacyl-lipid IVA. 2,3,2'3'-Tetrakis(3-hydroxytetradecanoyl)-D-glucosaminyl-1,6-beta-D-glucosamine 1,4'-bisphosphate + H2O <=> Deacyl-lipid IVA + (R)-3-Hydroxymyristic acid (R12199, EC 3.1.1.-). Catalysed by lipid A 3-O-deacylase: MSPGM_14690.
Octadecanoyl-[acyl-carrier protein] + H. pylori KDO2-lipid IVA <=> Stearoyl-KDO2-lipid IVA + Acyl-carrier protein (R12193, EC 2.3.1.-). Catalysed by Kdo2-lipid IVA lauroyltransferase/acyltransferase: msbB.
3-Deoxy-D-manno-octulosonyl-lipid IV(A) + CMP-3-deoxy-D-manno-octulosonate <=> Di[3-deoxy-D-manno-octulosonyl]-lipid IV(A) + CMP (R06285, EC 2.4.99.13). Catalysed by 3-deoxy-D-manno-octulosonic-acid transferase: kdtA.
